Pentose phosphate pathway - Arthrobacter zhangbolii
KEGG pathway azh00030
Organism: Arthrobacter zhangbolii (Prokaryotes > Bacteria > Actinomycetota > Arthrobacter)
Derived from the reference map by orthology, which does not show that the pathway is active here.
Only part of this genome's gene assignments is listed here.
Class: Metabolism > Carbohydrate metabolism

The pentose phosphate pathway is a process of glucose turnover that produces NADPH as reducing equivalents and pentoses as essential parts of nucleotides. There are two different phases in the pathway. One is irreversible oxidative phase in which glucose-6P is converted to ribulose-5P by oxidative decarboxylation, and NADPH is generated. The other is reversible non-oxidative phase in which phosphorylated sugars are interconverted to generate xylulose-5P, ribulose-5P, and ribose-5P. Phosphoribosyl pyrophosphate (PRPP) formed from ribose-5P is an activated compound used in the biosynthesis of histidine and purine/pyrimidine nucleotides. This pathway map also shows the Entner-Doudoroff pathway where 6-P-gluconate is dehydrated and then cleaved into pyruvate and glyceraldehyde-3P.

Pentose phosphate pathway, oxidative phase, glucose-6P => ribulose-5P (module M00006, complete in this genome)
1) beta-D-Glucose 6-phosphate => D-Glucono-1,5-lactone 6-phosphate. beta-D-Glucose 6-phosphate + NADP+ <=> D-Glucono-1,5-lactone 6-phosphate + NADPH + H+ (R02736, EC 1.1.1.363, 1.1.1.49). Catalysed by glucose-6-phosphate 1-dehydrogenase: zwf (MUK71_08520), MUK71_10400. Alternatively: beta-D-Glucose 6-phosphate + NAD+ <=> D-Glucono-1,5-lactone 6-phosphate + NADH + H+ (R10907, EC 1.1.1.363). Catalysed by glucose-6-phosphate 1-dehydrogenase: zwf, MUK71_10400.
2) D-Glucono-1,5-lactone 6-phosphate => 6-Phospho-D-gluconate. D-Glucono-1,5-lactone 6-phosphate + H2O <=> 6-Phospho-D-gluconate (R02035, EC 3.1.1.31). Catalysed by 6-phosphogluconolactonase: pgl (MUK71_08510).
3) 6-Phospho-D-gluconate => D-Ribulose 5-phosphate. 6-Phospho-D-gluconate + NADP+ <=> D-Ribulose 5-phosphate + CO2 + NADPH + H+ (R01528, EC 1.1.1.44). Catalysed by 6-phosphogluconate dehydrogenase: gnd (MUK71_00015), gndA (MUK71_10220). Alternatively: 6-Phospho-D-gluconate + NAD+ <=> D-Ribulose 5-phosphate + CO2 + NADH + H+ (R10221, EC 1.1.1.343). Catalysed by 6-phosphogluconate dehydrogenase: gnd, gndA.

Pentose phosphate pathway, non-oxidative phase, fructose-6P => ribose-5P (module M00007, complete in this genome)
1) D-Fructose 6-phosphate + D-Glyceraldehyde 3-phosphate <=> D-Erythrose 4-phosphate + D-Xylulose 5-phosphate (R01067, EC 2.2.1.1). Catalysed by transketolase: tkt (MUK71_08535).
2) D-Erythrose 4-phosphate + D-Fructose 6-phosphate <=> Sedoheptulose 7-phosphate + D-Glyceraldehyde 3-phosphate. Sedoheptulose 7-phosphate + D-Glyceraldehyde 3-phosphate <=> D-Erythrose 4-phosphate + D-Fructose 6-phosphate (R08575, EC 2.2.1.2). Catalysed by transaldolase: tal (MUK71_08530).
3) Sedoheptulose 7-phosphate + D-Glyceraldehyde 3-phosphate <=> D-Ribose 5-phosphate + D-Xylulose 5-phosphate (R01641, EC 2.2.1.1). Catalysed by transketolase: tkt.
4) D-Xylulose 5-phosphate <=> D-Ribulose 5-phosphate. D-Ribulose 5-phosphate <=> D-Xylulose 5-phosphate (R01529, EC 5.1.3.1). Catalysed by ribulose-phosphate 3-epimerase: rpe (MUK71_07470).
5) D-Ribulose 5-phosphate <=> D-Ribose 5-phosphate. Reaction R01056.

Pentose phosphate pathway (Pentose phosphate cycle) (module M00004, partly present)
1) beta-D-Glucose 6-phosphate => D-Glucono-1,5-lactone 6-phosphate. Reaction R02736 (zwf, MUK71_10400), as in step 1 of module M00006. Alternatively: Reaction R10907 (zwf, MUK71_10400), as in step 1 of module M00006.
2) D-Glucono-1,5-lactone 6-phosphate => 6-Phospho-D-gluconate. Reaction R02035 (pgl), as in step 2 of module M00006.
3) 6-Phospho-D-gluconate => D-Ribulose 5-phosphate. Reaction R01528 (gnd, gndA), as in step 3 of module M00006. Alternatively: Reaction R10221 (gnd, gndA), as in step 3 of module M00006.
4) D-Ribulose 5-phosphate <=> D-Xylulose 5-phosphate. Reaction R01529 (rpe), as in step 4 of module M00007.
5) From the product of step 3: D-Ribulose 5-phosphate <=> D-Ribose 5-phosphate. Reaction R01056.
6) D-Ribose 5-phosphate + D-Xylulose 5-phosphate <=> Sedoheptulose 7-phosphate + D-Glyceraldehyde 3-phosphate. Reaction R01641 (tkt), as in step 3 of module M00007.
7) Sedoheptulose 7-phosphate + D-Glyceraldehyde 3-phosphate <=> D-Erythrose 4-phosphate + D-Fructose 6-phosphate. Reaction R08575 (tal), as in step 2 of module M00007.
8) D-Erythrose 4-phosphate + D-Xylulose 5-phosphate <=> D-Fructose 6-phosphate + D-Glyceraldehyde 3-phosphate. Reaction R01067 (tkt), as in step 1 of module M00007.
9) D-Fructose 6-phosphate <=> alpha-D-Glucose 6-phosphate. alpha-D-Glucose 6-phosphate <=> D-Fructose 6-phosphate (R13199, EC 5.3.1.9). Catalysed by glucose-6-phosphate isomerase: MUK71_08525.
10) alpha-D-Glucose 6-phosphate <=> beta-D-Glucose 6-phosphate (R02739, EC 5.3.1.9). Catalysed by glucose-6-phosphate isomerase: MUK71_08525.

Further reactions
* 2-Dehydro-3-deoxy-D-gluconate => 2-Dehydro-3-deoxy-6-phospho-D-gluconate. ATP + 2-Dehydro-3-deoxy-D-gluconate <=> ADP + 2-Dehydro-3-deoxy-6-phospho-D-gluconate (R01541, EC 2.7.1.45). Catalysed by 2-dehydro-3-deoxygluconokinase: MUK71_03430.
* D-Fructose 1,6-bisphosphate => D-Fructose 6-phosphate. D-Fructose 1,6-bisphosphate + H2O <=> D-Fructose 6-phosphate + Orthophosphate (R00762, EC 3.1.3.11). Catalysed by fructose-1,6-bisphosphatase II: glpX (MUK71_04890).
* alpha-D-Glucose 6-phosphate <=> beta-D-Fructose 6-phosphate (R02740, EC 5.3.1.9). Catalysed by glucose-6-phosphate isomerase: MUK71_08525.
* D-Gluconic acid => 6-Phospho-D-gluconate. ATP + D-Gluconic acid <=> ADP + 6-Phospho-D-gluconate (R01737, EC 2.7.1.12). Catalysed by gluconokinase: MUK71_03230.
* D-Glucono-1,5-lactone => D-Gluconic acid. D-Glucono-1,5-lactone + H2O <=> D-Gluconic acid (R01519, EC 3.1.1.17). Catalysed by gluconolactonase: MUK71_14645.
* alpha-D-Ribose 1-phosphate <=> D-Ribose 5-phosphate (R01057, EC 5.4.2.2). Catalysed by phosphoglucomutase: pgm (MUK71_00355).
* 2-Deoxy-D-ribose 5-phosphate <=> D-Glyceraldehyde 3-phosphate. 2-Deoxy-D-ribose 5-phosphate <=> D-Glyceraldehyde 3-phosphate + Acetaldehyde (R01066, EC 4.1.2.4). Catalysed by deoxyribose-phosphate aldolase: deoC (MUK71_04125), deoC (MUK71_05295).
* Deoxyribose <=> 2-Deoxy-D-ribose 5-phosphate. 2-Deoxy-D-ribose 5-phosphate + ADP <=> Deoxyribose + ATP (R02750, EC 2.7.1.229). Catalysed by deoxyribokinase: rbsK (MUK71_04140).

Other genes on the map
* MUK71_14620: glucose 1-dehydrogenase [K22969; EC 1.1.1.47]

Modules complete in this genome
* Pentose phosphate pathway, oxidative phase, glucose-6P => ribulose-5P (M00006)
* Pentose phosphate pathway, non-oxidative phase, fructose-6P => ribose-5P (M00007)
